Glyoxylate cycle in Paenibacillus elgii

Class: Carbohydrate metabolism. Proteins placed by automatic annotation (unreviewed entries).

Sub-pathway: (S)-malate from isocitrate
Step 2 of 2: malate synthase (EC 2.3.3.9). Genes: AV654_24850 (A0A163WBU7)
  glyoxylate + acetyl-CoA + H2O = (S)-malate + CoA + H(+) [RHEA:18181]
